(R)-mevalonate degradation in Alloscardovia omnicolens F0580

Class: Metabolic intermediate metabolism. Proteins placed by automatic annotation (unreviewed entries).

Sub-pathway: (S)-3-hydroxy-3-methylglutaryl-CoA from (R)-mevalonate
Step 1 of 1: hydroxymethylglutaryl-CoA reductase (EC 1.1.1.88). Genes: HMPREF9244_00581 (U1SKN8)
  (R)-mevalonate + 2 NAD(+) + CoA = (3S)-3-hydroxy-3-methylglutaryl-CoA + 2 NADH + 2 H(+) [RHEA:14833]
